Organism: Dinoponera quadriceps. Proteins placed by automatic annotation (unreviewed entries).

Other members. Genes: LOC106747371 (A0A6P3XQ32)

Pathway: polypeptide chain elongation (protein biosynthesis) in Dinoponera quadriceps.
